Carotenoid biosynthesis - Bartonella bacilliformis
KEGG pathway bbk00906
Organism: Bartonella bacilliformis (Prokaryotes > Bacteria > Alphaproteobacteria > Bartonella)
The steps and any description are KEGG's general ones. This genome's genes are matched to them by orthology.
Class: Metabolism > Metabolism of terpenoids and polyketides

Reactions
  Geranylgeranyl diphosphate => Prephytoene diphosphate. 2 Geranylgeranyl diphosphate <=> Diphosphate + Prephytoene diphosphate (R02065, EC 2.5.1.32). Catalysed by 15-cis-phytoene synthase: BARBAKC583_0526.
  Prephytoene diphosphate => 15-cis-Phytoene. Prephytoene diphosphate <=> Diphosphate + 15-cis-Phytoene (R04218, EC 2.5.1.32). Catalysed by 15-cis-phytoene synthase: BARBAKC583_0526.
  Prephytoene diphosphate => 15-cis-Phytoene. Prephytoene diphosphate <=> all-trans-Phytoene + Diphosphate (R07270, EC 2.5.1.32). Catalysed by 15-cis-phytoene synthase: BARBAKC583_0526.
